# Alanine, aspartate and glutamate metabolism - Solidesulfovibrio carbinolicus
KEGG pathway dcb00250
Organism: Solidesulfovibrio carbinolicus (Prokaryotes > Bacteria > Thermodesulfobacteriota > Solidesulfovibrio)
Genes are placed on KEGG's reference pathway by orthology. The organism may not use every step.
Class: Metabolism > Amino acid metabolism

GABA (gamma-Aminobutyrate) shunt (module M00027, partly present)
Step 1: L-Glutamate => 4-Aminobutanoate. Reaction R00261. No gene is listed for this step.
Step 2: 4-Aminobutanoate <=> Succinate semialdehyde. 4-Aminobutanoate + 2-Oxoglutarate <=> Succinate semialdehyde + L-Glutamate (R01648, EC 2.6.1.19). Catalysed by 4-aminobutyrate aminotransferase / (S)-3-amino-2-methylpropionate transaminase / 5-aminovalerate transaminase: gabT (C3Y92_10900).
Step 3: Succinate semialdehyde => Succinate. Succinate semialdehyde + NAD+ + H2O <=> Succinate + NADH + H+ (R00713, EC 1.2.1.16). Catalysed by succinate-semialdehyde dehydrogenase / glutarate-semialdehyde dehydrogenase: C3Y92_07950. Alternatively: Succinate semialdehyde + NADP+ + H2O <=> Succinate + NADPH + H+ (R00714, EC 1.2.1.16, 1.2.1.79). Catalysed by succinate-semialdehyde dehydrogenase / glutarate-semialdehyde dehydrogenase: C3Y92_07950.

Further reactions
* L-Glutamate <=> Ammonia + 2-Oxoglutarate. L-Glutamate + NAD+ + H2O <=> 2-Oxoglutarate + Ammonia + NADH + H+ (R00243, EC 1.4.1.2). Catalysed by glutamate dehydrogenase: C3Y92_09765.
* L-Glutamate <=> Ammonia + 2-Oxoglutarate. L-Glutamate + NADP+ + H2O <=> 2-Oxoglutarate + Ammonia + NADPH + H+ (R00248, EC 1.4.1.13). Catalysed by glutamate synthase (NADPH) large chain: C3Y92_19825; glutamate synthase (NADPH) small chain: gltA (C3Y92_04740), C3Y92_06680.
* L-Glutamine + 2-Oxoglutarate => L-Glutamate. 2 L-Glutamate + NADP+ <=> L-Glutamine + 2-Oxoglutarate + NADPH + H+ (R00114, EC 1.4.1.13). Catalysed by glutamate synthase (NADPH) large chain: C3Y92_19825; glutamate synthase (NADPH) small chain: gltA, C3Y92_06680.
* L-Glutamate => L-Glutamine. ATP + L-Glutamate + Ammonia <=> ADP + Orthophosphate + L-Glutamine (R00253, EC 6.3.1.2). Catalysed by glutamine synthetase: C3Y92_15645, C3Y92_17390.
* L-Glutamine => Ammonia + L-Glutamate. L-Glutamine + H2O <=> L-Glutamate + Ammonia (R00256, EC 3.5.1.2, 6.3.5.5). Catalysed by carbamoyl-phosphate synthase large subunit: carB (C3Y92_10655); carbamoyl-phosphate synthase small subunit: C3Y92_09715; phosphoribosylformylglycinamidine synthase subunit PurQ / glutaminase: C3Y92_11965.
* L-Glutamine => Carbamoyl phosphate. 2 ATP + L-Glutamine + HCO3- + H2O <=> 2 ADP + Orthophosphate + L-Glutamate + Carbamoyl phosphate (R00575, EC 6.3.5.5). Catalysed by carbamoyl-phosphate synthase large subunit: carB; carbamoyl-phosphate synthase small subunit: C3Y92_09715.
* L-Glutamine => D-Glucosamine 6-phosphate. L-Glutamine + D-Fructose 6-phosphate <=> L-Glutamate + D-Glucosamine 6-phosphate (R00768, EC 2.6.1.16). Catalysed by glutamine---fructose-6-phosphate transaminase (isomerizing): glmS (C3Y92_01465).
* L-Glutamine => 5-Phosphoribosylamine. 5-Phosphoribosylamine + Diphosphate + L-Glutamate <=> L-Glutamine + 5-Phospho-alpha-D-ribose 1-diphosphate + H2O (R01072, EC 2.4.2.14). Catalysed by amidophosphoribosyltransferase: C3Y92_10650.
* (S)-1-Pyrroline-5-carboxylate <=> L-Glutamate. (S)-1-Pyrroline-5-carboxylate + NAD+ + 2 H2O <=> L-Glutamate + NADH + H+ (R00707, EC 1.2.1.88). Catalysed by RHH-type transcriptional regulator, proline utilization regulon repressor / proline dehydrogenase / delta 1-pyrroline-5-carboxylate dehydrogenase: C3Y92_01280.
* (S)-1-Pyrroline-5-carboxylate <=> L-Glutamate. (S)-1-Pyrroline-5-carboxylate + NADP+ + 2 H2O <=> L-Glutamate + NADPH + H+ (R00708, EC 1.2.1.88). Catalysed by RHH-type transcriptional regulator, proline utilization regulon repressor / proline dehydrogenase / delta 1-pyrroline-5-carboxylate dehydrogenase: C3Y92_01280.
* Pyruvate => L-Alanine. L-Alanine + NAD+ + H2O <=> Pyruvate + Ammonia + NADH + H+ (R00396, EC 1.4.1.1). Catalysed by alanine dehydrogenase: ald (C3Y92_19665).
* L-Aspartate <=> Oxaloacetate. L-Aspartate + 2-Oxoglutarate <=> Oxaloacetate + L-Glutamate (R00355, EC 2.6.1.1). Catalysed by aspartate aminotransferase: C3Y92_19775; aspartate aminotransferase: C3Y92_04630.
* L-Aspartate => Oxaloacetate. L-Aspartate + H2O + Oxygen <=> Oxaloacetate + Ammonia + Hydrogen peroxide (R00357, EC 1.4.3.16). Catalysed by L-aspartate oxidase: nadB (C3Y92_08315).
* L-Asparagine => L-Aspartate. L-Asparagine + H2O <=> L-Aspartate + Ammonia (R00485, EC 3.5.1.1). Catalysed by L-asparaginase: C3Y92_17475.
* L-Aspartate => Fumarate. L-Aspartate <=> Fumarate + Ammonia (R00490, EC 4.3.1.1). Catalysed by aspartate ammonia-lyase: aspA (C3Y92_00215), C3Y92_00845.
* L-Aspartate <=> D-Aspartate (R00491, EC 5.1.1.13). Catalysed by aspartate racemase: C3Y92_00705.
* L-Aspartate <=> L-Asparagine. ATP + L-Aspartate + L-Glutamine + H2O <=> AMP + Diphosphate + L-Asparagine + L-Glutamate (R00578, EC 6.3.5.4). Catalysed by asparagine synthase (glutamine-hydrolysing): asnB (C3Y92_00420), asnB (C3Y92_01740), asnB (C3Y92_01755), asnB (C3Y92_20015), asnB (C3Y92_20025), asnB (C3Y92_20165).
* L-Aspartate => N6-(1,2-Dicarboxyethyl)-AMP. GTP + IMP + L-Aspartate <=> GDP + Orthophosphate + N6-(1,2-Dicarboxyethyl)-AMP (R01135, EC 6.3.4.4). Catalysed by adenylosuccinate synthase: C3Y92_18785.
* N6-(1,2-Dicarboxyethyl)-AMP => Fumarate. N6-(1,2-Dicarboxyethyl)-AMP <=> Fumarate + AMP (R01083, EC 4.3.2.2). Catalysed by adenylosuccinate lyase: C3Y92_19930.
* L-Aspartate => N-Carbamoyl-L-aspartate. Carbamoyl phosphate + L-Aspartate <=> Orthophosphate + N-Carbamoyl-L-aspartate (R01397, EC 2.1.3.2). Catalysed by aspartate carbamoyltransferase catalytic subunit: C3Y92_00330.
* L-Aspartate => N-(L-Arginino)succinate. ATP + L-Citrulline + L-Aspartate <=> AMP + Diphosphate + N-(L-Arginino)succinate (R01954, EC 6.3.4.5). Catalysed by argininosuccinate synthase: C3Y92_12265.
* N-(L-Arginino)succinate => Fumarate. N-(L-Arginino)succinate <=> Fumarate + L-Arginine (R01086, EC 4.3.2.1). Catalysed by argininosuccinate lyase: argH (C3Y92_12260).

Compounds on the reference map, across all species
Ammonia; Pyruvate; L-Glutamate; 2-Oxoglutarate; Oxaloacetate; L-Alanine; Succinate; L-Aspartate; L-Glutamine; Fumarate; L-Asparagine; Citrate; Carbamoyl phosphate; Succinate semialdehyde; 4-Aminobutanoate; D-Glucosamine 6-phosphate; D-Aspartate; N-Carbamoyl-L-aspartate; 2-Oxoglutaramate; N-Acetyl-L-aspartate; 2-Oxosuccinamate; 5-Phosphoribosylamine; N-(L-Arginino)succinate; N6-(1,2-Dicarboxyethyl)-AMP; (S)-1-Pyrroline-5-carboxylate; N-Acetylaspartylglutamate; beta-Citryl-L-glutamate; N-Acetylaspartylglutamylglutamate

Related pathways
* Glycolysis / Gluconeogenesis; Citrate cycle (TCA cycle); Arginine biosynthesis; Purine metabolism; Pyrimidine metabolism; Glycine, serine and threonine metabolism; Monobactam biosynthesis; Lysine biosynthesis; Arginine and proline metabolism; Histidine metabolism; beta-Alanine metabolism; Cyanoamino acid metabolism; D-Amino acid metabolism; Glutathione metabolism; Amino sugar and nucleotide sugar metabolism; Pyruvate metabolism; Glyoxylate and dicarboxylate metabolism; Butanoate metabolism; C5-Branched dibasic acid metabolism; Nicotinate and nicotinamide metabolism; Pantothenate and CoA biosynthesis; Porphyrin metabolism; Nitrogen metabolism
